Hydrolases: acting on carbon-nitrogen bonds, other than peptide bonds (EC 3.5) in the metabolic network rhea_LACPL of Lactiplantibacillus plantarum (strain ATCC BAA-793 / NCIMB 8826 / WCFS1) (Lactobacillus plantarum)

- L-glutamine + H2O <=> NH4(+) + L-glutamate [generic compartment 1]. Genes: lp_2701 or carA or hisH or lp_2725 or lp_0481. EC 3.5.1.2, 6.3.5.5, 6.3.4.2
- choloylglycine hydrolase: chenodeoxycholate + taurine <=> taurochenodeoxycholate + H2O [generic compartment 1]. Genes: bsh. EC 3.5.1.24
- choloylglycine hydrolase: deoxycholate + taurine <=> taurodeoxycholate + H2O [generic compartment 1]. Genes: bsh. EC 3.5.1.24
- phosphoribosyl-AMP cyclohydrolase: 1-(5-phospho-beta-D-ribosyl)-5-[(5-phospho-beta-D-ribosylamino)methylideneamino]imidazole-4-carboxamide <=> 1-(5-phospho-beta-D-ribosyl)-5'-AMP + H2O [generic compartment 1]. Genes: hisI. EC 3.5.4.19
- choloylglycine hydrolase: taurocholate + H2O <=> cholate + taurine [generic compartment 1]. Genes: bsh. EC 3.5.1.24
- choloylglycine hydrolase: chenodeoxycholate + glycine <=> glycochenodeoxycholate + H2O [generic compartment 1]. Genes: bsh. EC 3.5.1.24
- choloylglycine hydrolase: cholate + glycine <=> glycocholate + H2O [generic compartment 1]. Genes: bsh. EC 3.5.1.24
- adenine deaminase: adenine + H(+) + H2O <=> NH4(+) + hypoxanthine [generic compartment 1]. Genes: ade. EC 3.5.4.2
- peptide deformylase: N-terminal N-formyl-L-methionyl-[peptide] + H2O <=> N-terminal L-methionyl-[peptide] + formate [generic compartment 1]. Genes: def. EC 3.5.1.88
- IMP cyclohydrolase: IMP + H2O <=> 5-formamido-1-(5-phospho-D-ribosyl)imidazole-4-carboxamide [generic compartment 1]. Genes: lp_2720. EC 3.5.4.10, 2.1.2.3
- methenyltetrahydrofolate cyclohydrolase: (6R)-10-formyltetrahydrofolate + H(+) <=> (6R)-5,10-methenyltetrahydrofolate + H2O [generic compartment 1]. Genes: folD. EC 3.5.4.9
- choloylglycine hydrolase: glycodeoxycholate + H2O <=> deoxycholate + glycine [generic compartment 1]. Genes: bsh. EC 3.5.1.24
- glucosamine-6-phosphate deaminase: beta-D-fructose 6-phosphate + NH4(+) <=> alpha-D-glucosamine 6-phosphate + H2O [generic compartment 1]. Genes: gnp. EC 3.5.99.6
- GTP cyclohydrolase I: GTP + H2O <=> 7,8-dihydroneopterin 3'-triphosphate + H(+) + formate [generic compartment 1]. Genes: folE. EC 3.5.4.16
- N-acetyldiaminopimelate deacetylase: N-acetyl-(2S,6S)-2,6-diaminopimelate + H2O <=> acetate + (2S,6S)-2,6-diaminopimelate [generic compartment 1]. Genes: lp_2263. EC 3.5.1.47
- dihydroorotase: (S)-dihydroorotate + H2O <=> N-carbamoyl-L-aspartate + H(+) [generic compartment 1]. Genes: lp_2702. EC 3.5.2.3
